Adenosylcobalamin biosynthesis in Actinopolyspora xinjiangensis

Class: Cofactor biosynthesis. Proteins placed by automatic annotation (unreviewed entries).

Sub-pathway: cob(II)yrinate a,c-diamide from precorrin-2 (aerobic route)
Step 9 of 10: hydrogenobyrinic acid a,c-diamide synthase (glutamine-hydrolyzing) (EC 6.3.5.9). Genes: cobB (SAMN04487905_104219, A0A1H0SXC7)
  hydrogenobyrinate + 2 L-glutamine + 2 ATP + 2 H2O = hydrogenobyrinate a,c-diamide + 2 L-glutamate + 2 ADP + 2 phosphate + 2 H(+) [RHEA:12544]

Sub-pathway: cob(II)yrinate a,c-diamide from sirohydrochlorin (anaerobic route)
Step 6 of 10: cobalt-precorrin-5B (C(1))-methyltransferase (EC 2.1.1.195). Genes: cbiD (SAMN04487905_104205, A0A1H0SWG5)
  Co-precorrin-5B + S-adenosyl-L-methionine = Co-precorrin-6A + S-adenosyl-L-homocysteine [RHEA:26285]

Sub-pathway: adenosylcobalamin from cob(II)yrinate a,c-diamide
Step 2 of 7: corrinoid adenosyltransferase (EC 2.5.1.17). Genes: SAMN04487905_10786 (A0A1H0URR0)
  2 cob(II)alamin + reduced [electron-transfer flavoprotein] + 2 ATP = 2 adenosylcob(III)alamin + 2 triphosphate + oxidized [electron-transfer flavoprotein] + 3 H(+) [RHEA:28671]
  2 cob(II)yrinate a,c diamide + reduced [electron-transfer flavoprotein] + 2 ATP = 2 adenosylcob(III)yrinate a,c-diamide + 2 triphosphate + oxidized [electron-transfer flavoprotein] + 3 H(+) [RHEA:11528]
Step 5 of 7: adenosylcobinamide-phosphate guanylyltransferase (EC 2.7.7.62); adenosylcobinamide kinase (EC 2.7.1.156). Genes: SAMN04487905_10529 (A0A1H0TEX1)
  adenosylcob(III)inamide phosphate + GTP + H(+) = adenosylcob(III)inamide-GDP + diphosphate [RHEA:22712]
  adenosylcob(III)inamide + GTP = adenosylcob(III)inamide phosphate + GDP + H(+) [RHEA:15765]
  adenosylcob(III)inamide + ATP = adenosylcob(III)inamide phosphate + ADP + H(+) [RHEA:15769]
Step 7 of 7: adenosylcobinamide-GDP ribazoletransferase (EC 2.7.8.26). Genes: cobS (SAMN04487905_10527, A0A1H0TFR1)
  alpha-ribazole + adenosylcob(III)inamide-GDP = adenosylcob(III)alamin + GMP + H(+) [RHEA:16049]
  alpha-ribazole 5'-phosphate + adenosylcob(III)inamide-GDP = adenosylcob(III)alamin 5'-phosphate + GMP + H(+) [RHEA:23560]

Not placed at a step:
Other members. Genes: SAMN04487905_104208 (A0A1H0SWM6), SAMN04487905_104206 (A0A1H0SWT5), SAMN04487905_104217 (A0A1H0SX78), SAMN04487905_104204 (A0A1H0SXE0), SAMN04487905_104207 (A0A1H0SXJ9), SAMN04487905_104203 (A0A1H0SXM7), SAMN04487905_104218 (A0A1H0SYK4), cobQ (SAMN04487905_104244, A0A1H0SYX3), cobD (SAMN04487905_106256, A0A1H0UEW6)
